Organism: Eragrostis curvula
Source: MapMan bin assignment (PLAZA 5.0)

Large subunit delta (2):
EJB05_51088, EJB05_51087

Large subunit beta (1):
EJB05_19010

Medium subunit mu (1):
EJB05_35341

MapMan bin: Vesicle trafficking > post-Golgi trafficking > clathrin coated vesicle (CCV) machinery > AP-3 cargo adaptor complex
Identifier: 22.3.1.4
Parent bin: Vesicle trafficking > post-Golgi trafficking > clathrin coated vesicle (CCV) machinery
Child terms with annotated genes: Vesicle trafficking > post-Golgi trafficking > clathrin coated vesicle (CCV) machinery > AP-3 cargo adaptor complex > large subunit delta (AP3D) (2); Vesicle trafficking > post-Golgi trafficking > clathrin coated vesicle (CCV) machinery > AP-3 cargo adaptor complex > large subunit beta (AP3B) (1); Vesicle trafficking > post-Golgi trafficking > clathrin coated vesicle (CCV) machinery > AP-3 cargo adaptor complex > medium subunit mu (AP3M) (1)
